GMP biosynthesis in Maritalea mobilis

Class: Purine metabolism. Proteins placed by automatic annotation (unreviewed entries).

Sub-pathway: GMP from XMP (L-Gln route)
Step 1 of 1: GMP synthase (glutamine-hydrolyzing) (EC 6.3.5.2). Genes: guaA (ATL17_1691, A0A4V3DAU1)
  XMP + L-glutamine + ATP + H2O = GMP + L-glutamate + AMP + diphosphate + 2 H(+) [RHEA:11680]
